A KEGG organism pathway
Organism: Methylorubrum extorquens DM4 (Prokaryotes > Bacteria > Alphaproteobacteria > Methylorubrum)
Derived from the reference map by orthology, which does not show that the pathway is active here.

Reactions
UDP-N-acetyl-alpha-D-glucosamine => UDP-N-acetyl-3-(1-carboxyvinyl)-D-glucosamine. Phosphoenolpyruvate + UDP-N-acetyl-alpha-D-glucosamine <=> UDP-N-acetyl-3-(1-carboxyvinyl)-D-glucosamine + Orthophosphate (R00660, EC 2.5.1.7). Catalysed by UDP-N-acetylglucosamine 1-carboxyvinyltransferase: murA (METDI2752).
UDP-N-acetyl-3-(1-carboxyvinyl)-D-glucosamine => UDP-N-acetylmuramate. UDP-N-acetylmuramate + NAD+ <=> UDP-N-acetyl-3-(1-carboxyvinyl)-D-glucosamine + NADH + H+ (R03191, EC 1.3.1.98). Catalysed by UDP-N-acetylmuramate dehydrogenase: murB (METDI3715).
UDP-N-acetylmuramate => UDP-N-acetylmuramoyl-L-alanine. ATP + UDP-N-acetylmuramate + L-Alanine <=> ADP + Orthophosphate + UDP-N-acetylmuramoyl-L-alanine (R03193, EC 6.3.2.8). Catalysed by UDP-N-acetylmuramate--alanine ligase: murC (METDI3712).
UDP-N-acetylmuramoyl-L-alanine => UDP-N-acetylmuramoyl-L-alanyl-D-glutamate. ATP + UDP-N-acetylmuramoyl-L-alanine + D-Glutamate <=> ADP + Orthophosphate + UDP-N-acetylmuramoyl-L-alanyl-D-glutamate (R02783, EC 6.3.2.9). Catalysed by UDP-N-acetylmuramoylalanine--D-glutamate ligase: murD (METDI5685).
UDP-N-acetylmuramoyl-L-alanyl-gamma-D-glutamyl-L-lysine + D-Alanyl-D-alanine => UDPMurNAc(oyl-L-Ala-D-gamma-Glu-L-Lys-D-Ala-D-Ala). ATP + UDP-N-acetylmuramoyl-L-alanyl-gamma-D-glutamyl-L-lysine + D-Alanyl-D-alanine <=> ADP + Orthophosphate + UDPMurNAc(oyl-L-Ala-D-gamma-Glu-L-Lys-D-Ala-D-Ala) (R04573, EC 6.3.2.10). Catalysed by UDP-N-acetylmuramoyl-tripeptide--D-alanyl-D-alanine ligase: murF (METDI5687).
UDPMurNAc(oyl-L-Ala-D-gamma-Glu-L-Lys-D-Ala-D-Ala) + di-trans,poly-cis-Undecaprenyl phosphate => MurAc(oyl-L-Ala-D-gamma-Glu-L-Lys-D-Ala-D-Ala)-diphospho-undecaprenol. UDPMurNAc(oyl-L-Ala-D-gamma-Glu-L-Lys-D-Ala-D-Ala) + di-trans,poly-cis-Undecaprenyl phosphate <=> UMP + MurAc(oyl-L-Ala-D-gamma-Glu-L-Lys-D-Ala-D-Ala)-diphospho-undecaprenol (R05629, EC 2.7.8.13). Catalysed by phospho-N-acetylmuramoyl-pentapeptide-transferase: mraY (METDI5686).
MurAc(oyl-L-Ala-D-gamma-Glu-L-Lys-D-Ala-D-Ala)-diphospho-undecaprenol => Undecaprenyl-diphospho-N-acetylmuramoyl-(N-acetylglucosamine)-L-alanyl-gamma-D-glutamyl-L-lysyl-D-alanyl-D-alanine. MurAc(oyl-L-Ala-D-gamma-Glu-L-Lys-D-Ala-D-Ala)-diphospho-undecaprenol + UDP-N-acetyl-alpha-D-glucosamine <=> Undecaprenyl-diphospho-N-acetylmuramoyl-(N-acetylglucosamine)-L-alanyl-gamma-D-glutamyl-L-lysyl-D-alanyl-D-alanine + UDP (R05662, EC 2.4.1.227). Catalysed by UDP-N-acetylglucosamine--N-acetylmuramyl-(pentapeptide) pyrophosphoryl-undecaprenol N-acetylglucosamine transferase: putative glycosyl transferase (METDI0083), putative glycosyl transferase (METDI1816), murG (METDI3711).
UDP-N-acetylmuramoyl-L-alanyl-D-glutamate => UDP-N-acetylmuramoyl-L-alanyl-gamma-D-glutamyl-meso-2,6-diaminopimelate. ATP + UDP-N-acetylmuramoyl-L-alanyl-D-glutamate + meso-2,6-Diaminoheptanedioate <=> ADP + Orthophosphate + UDP-N-acetylmuramoyl-L-alanyl-gamma-D-glutamyl-meso-2,6-diaminopimelate (R02788, EC 6.3.2.13). Catalysed by UDP-N-acetylmuramoyl-L-alanyl-D-glutamate--2,6-diaminopimelate ligase: murE (METDI5688).
UDP-N-acetylmuramoyl-L-alanyl-gamma-D-glutamyl-meso-2,6-diaminopimelate + D-Alanyl-D-alanine => UDP-N-acetylmuramoyl-L-alanyl-D-glutamyl-6-carboxy-L-lysyl-D-alanyl-D-alanine. ATP + UDP-N-acetylmuramoyl-L-alanyl-gamma-D-glutamyl-meso-2,6-diaminopimelate + D-Alanyl-D-alanine <=> ADP + Orthophosphate + UDP-N-acetylmuramoyl-L-alanyl-D-glutamyl-6-carboxy-L-lysyl-D-alanyl-D-alanine (R04617, EC 6.3.2.10). Catalysed by UDP-N-acetylmuramoyl-tripeptide--D-alanyl-D-alanine ligase: murF.
UDP-N-acetylmuramoyl-L-alanyl-D-glutamyl-6-carboxy-L-lysyl-D-alanyl-D-alanine + di-trans,poly-cis-Undecaprenyl phosphate => Undecaprenyl-diphospho-N-acetylmuramoyl-L-alanyl-D-glutamyl-meso-2,6-diaminopimeloyl-D-alanyl-D-alanine. UDP-N-acetylmuramoyl-L-alanyl-D-glutamyl-6-carboxy-L-lysyl-D-alanyl-D-alanine + di-trans,poly-cis-Undecaprenyl phosphate <=> UMP + Undecaprenyl-diphospho-N-acetylmuramoyl-L-alanyl-D-glutamyl-meso-2,6-diaminopimeloyl-D-alanyl-D-alanine (R05630, EC 2.7.8.13). Catalysed by phospho-N-acetylmuramoyl-pentapeptide-transferase: mraY.
Undecaprenyl-diphospho-N-acetylmuramoyl-L-alanyl-D-glutamyl-meso-2,6-diaminopimeloyl-D-alanyl-D-alanine => Undecaprenyl-diphospho-N-acetylmuramoyl-(N-acetylglucosamine)-L-alanyl-D-glutamyl-meso-2,6-diaminopimeloyl-D-alanyl-D-alanine. Undecaprenyl-diphospho-N-acetylmuramoyl-L-alanyl-D-glutamyl-meso-2,6-diaminopimeloyl-D-alanyl-D-alanine + UDP-N-acetyl-alpha-D-glucosamine <=> Undecaprenyl-diphospho-N-acetylmuramoyl-(N-acetylglucosamine)-L-alanyl-D-glutamyl-meso-2,6-diaminopimeloyl-D-alanyl-D-alanine + UDP (R05032, EC 2.4.1.227). Catalysed by UDP-N-acetylglucosamine--N-acetylmuramyl-(pentapeptide) pyrophosphoryl-undecaprenol N-acetylglucosamine transferase: putative glycosyl transferase, murG.
UDP-N-acetyl-3-(1-carboxyvinyl)-D-glucosamine => UDP-N-acetylmuramate. UDP-N-acetylmuramate + NADP+ <=> UDP-N-acetyl-3-(1-carboxyvinyl)-D-glucosamine + NADPH + H+ (R03192, EC 1.3.1.98). Catalysed by UDP-N-acetylmuramate dehydrogenase: murB.
D-Alanine <=> D-Alanyl-D-alanine. ATP + 2 D-Alanine <=> ADP + Orthophosphate + D-Alanyl-D-alanine (R01150, EC 6.3.2.4). Catalysed by D-alanine-D-alanine ligase: ddlB (METDI3716).
trans,trans-Farnesyl diphosphate => di-trans,poly-cis-Undecaprenyl diphosphate. trans,trans-Farnesyl diphosphate + 8 Isopentenyl diphosphate <=> di-trans,poly-cis-Undecaprenyl diphosphate + 8 Diphosphate (R06447, EC 2.5.1.31). Catalysed by undecaprenyl diphosphate synthase: uppS (METDI2851), uppS (METDI5057).
di-trans,poly-cis-Undecaprenyl diphosphate => di-trans,poly-cis-Undecaprenyl phosphate. di-trans,poly-cis-Undecaprenyl diphosphate + H2O <=> di-trans,poly-cis-Undecaprenyl phosphate + Orthophosphate (R05627, EC 3.6.1.27). Catalysed by undecaprenyl-diphosphatase: bacA (METDI3169).

Other genes on the map
mgtA (METDI3260): monofunctional biosynthetic peptidoglycan transglycosylase [K03814; EC 2.4.99.28]
METDI0689: Penicillin-binding protein 1A [K05366; EC 2.4.99.28, 3.4.16.4]
METDI1071: putative penicillin-binding protein [K05366; EC 2.4.99.28, 3.4.16.4]
METDI1831: putative bifunctional N-terminal transglycosylase/C-terminal transpeptidase [K05366; EC 2.4.99.28, 3.4.16.4]
METDI4661: putative bifunctional N-terminal transglycosylase/C-terminal transpeptidase precursor; 1A family penicillin-binding protein [K05366; EC 2.4.99.28, 3.4.16.4]
pbpC (METDI5833): penicillin-binding protein [K05366; EC 2.4.99.28, 3.4.16.4]
pbpC (METDI2054): penicillin binding protein [K05367; EC 2.4.99.28]
ftsW (METDI3710): Cell division protein [K03588; EC 2.4.99.28]
ftsI (METDI5689): Peptidoglycan glycosyltransferase (penicillin-binding protein) [K03587; EC 3.4.16.4]
METDI3685: putative penicillin binding protein, beta-lactamase/transpeptidase-like superfamily [K07258; EC 3.4.16.4]
METDI5857: putative D-alanyl-D-alanine carboxypeptidase [K07258; EC 3.4.16.4]

Compounds on the reference map, across all species
UDP-N-acetyl-alpha-D-glucosamine; D-Alanine; trans,trans-Farnesyl diphosphate; UDP-N-acetylmuramoyl-L-alanyl-D-glutamate; D-Alanyl-D-alanine; UDP-N-acetylmuramate; UDP-N-acetylmuramoyl-L-alanine; di-trans,poly-cis-Undecaprenyl diphosphate; UDP-N-acetyl-3-(1-carboxyvinyl)-D-glucosamine; UDPMurNAc(oyl-L-Ala-D-gamma-Glu-L-Lys-D-Ala-D-Ala); MurAc(oyl-L-Ala-D-gamma-Glu-L-Lys-D-Ala-D-Ala)-diphospho-undecaprenol; UDP-N-acetylmuramoyl-L-alanyl-gamma-D-glutamyl-meso-2,6-diaminopimelate; UDP-N-acetylmuramoyl-L-alanyl-D-glutamyl-6-carboxy-L-lysyl-D-alanyl-D-alanine; UDP-N-acetylmuramoyl-L-alanyl-gamma-D-glutamyl-L-lysine; Undecaprenyl-diphospho-N-acetylmuramoyl-(N-acetylglucosamine)-L-alanyl-gamma-D-glutamyl-L-lysyl-D-alanyl-D-alanine; Undecaprenyl-diphospho-N-acetylmuramoyl-(N-acetylglucosamine)-L-alanyl-D-isoglutaminyl-L-lysyl-D-alanyl-D-alanine; Undecaprenyl-diphospho-N-acetylmuramoyl-(N-acetylglucosamine)-L-alanyl-D-isoglutaminyl-L-lysyl-(glycyl)5-D-alanyl-D-alanine; Crosslinked peptidoglycan; Undecaprenyl-diphospho-N-acetylmuramoyl-L-alanyl-D-glutamyl-meso-2,6-diaminopimeloyl-D-alanyl-D-alanine; Undecaprenyl-diphospho-N-acetylmuramoyl-(N-acetylglucosamine)-L-alanyl-D-glutamyl-meso-2,6-diaminopimeloyl-D-alanyl-D-alanine; Undecaprenyl-diphospho-N-acetylmuramoyl-(N-acetylglucosamine)-L-alanyl-D-isoglutaminyl-L-lysyl-(glycyl)-D-alanyl-D-alanine; Undecaprenyl-diphospho-N-acetylmuramoyl-(N-acetylglucosamine)-L-alanyl-D-isoglutaminyl-L-lysyl-(glycyl)3-D-alanyl-D-alanine; Undecaprenyl-diphospho-N-acetylmuramoyl-(N-acetylglucosamine)-L-alanyl-gamma-D-glutamyl-L-lysyl-(L-alanyl-L-alanyl)-D-alanyl-D-alanine; Undecaprenyl-diphospho-N-acetylmuramoyl-(N-acetylglucosamine)-L-alanyl-gamma-D-glutamyl-L-lysyl-(L-alanyl)-D-alanyl-D-alanine; di-trans,poly-cis-Undecaprenyl phosphate; di-trans,poly-cis-Undecaprenol; UDP-N-acetyl-alpha-D-muramoyl-L-alanyl-L-glutamate

Name of this pathway: Peptidoglycan biosynthesis - Methylorubrum extorquens DM4
KEGG pathway mdi00550
Class: Metabolism > Glycan biosynthesis and metabolism

Peptidoglycan is a macromolecule made of long aminosugar strands cross-linked by short peptides. It forms the cell wall in bacteria surrounding the cytoplasmic membrane. The glycan strands are typically comprised of repeating N-acetylglucosamine (GlcNAc) and N-acetylmuramic acid (MurNAc) disaccharides. Each MurNAc is linked to a peptide of three to five amino acid residues. Disaccharide subunits are first assembled on the cytoplasmic side of the bacterial membrane on a polyisoprenoid anchor (lipid I and II). Polymerization of disaccharide subunits by transglycosylases and cross-linking of glycan strands by transpeptidases occur on the other side of the membrane. Bacterial cell wall biosynthesis inhibitors form a major class of antibiotics.

Related pathways
D-Amino acid metabolism; Amino sugar and nucleotide sugar metabolism; Terpenoid backbone biosynthesis
